Riboflavin biosynthesis in Aspergillus clavatus NRRL 1

Class: Cofactor biosynthesis. Proteins placed by automatic annotation (unreviewed entries).

Sub-pathway: 2-hydroxy-3-oxobutyl phosphate from D-ribulose 5-phosphate
Step 1 of 1: 3,4-dihydroxy-2-butanone-4-phosphate synthase (EC 4.1.99.12). Genes: ACLA_086390 (A1CUF3)
  D-ribulose 5-phosphate = (2S)-2-hydroxy-3-oxobutyl phosphate + formate + H(+) [RHEA:18457]

Sub-pathway: riboflavin from 2-hydroxy-3-oxobutyl phosphate and 5-amino-6-(D-ribitylamino)uracil
Step 1 of 2: 6,7-dimethyl-8-ribityllumazine synthase (EC 2.5.1.78). Genes: ACLA_088120 (A1CE24)
  (2S)-2-hydroxy-3-oxobutyl phosphate + 5-amino-6-(D-ribitylamino)uracil = 6,7-dimethyl-8-(1-D-ribityl)lumazine + phosphate + 2 H2O + H(+) [RHEA:26152]
